Pathway: O-Antigen nucleotide sugar biosynthesis - Acetobacterium woodii
KEGG pathway awo00541
Organism: Acetobacterium woodii (Prokaryotes > Bacteria > Clostridia > Acetobacterium)
Projected from a reference pathway through KEGG orthologs, so not all of it need apply to this organism.
Class: Metabolism > Glycan biosynthesis and metabolism

[dTDP-L-Rha biosynthesis, Glc-1P => dTDP-L-Rha (module M00793, complete in this genome)]
1. D-Glucose 1-phosphate => dTDP-glucose. dTTP + D-Glucose 1-phosphate <=> Diphosphate + dTDP-glucose (R02328, EC 2.7.7.24). Catalysed by glucose-1-phosphate thymidylyltransferase: rfbA (Awo_c02300).
2. dTDP-glucose => dTDP-4-oxo-6-deoxy-D-glucose. dTDP-glucose <=> dTDP-4-oxo-6-deoxy-D-glucose + H2O (R06513, EC 4.2.1.46). Catalysed by dTDP-glucose 4,6-dehydratase: rfbB1 (Awo_c02320).
3. dTDP-4-oxo-6-deoxy-D-glucose <=> dTDP-4-dehydro-beta-L-rhamnose (R06514, EC 5.1.3.13). Catalysed by dTDP-4-dehydrorhamnose 3,5-epimerase: rfbC (Awo_c02310).
4. dTDP-4-dehydro-beta-L-rhamnose => dTDP-L-rhamnose. dTDP-L-rhamnose + NADP+ <=> dTDP-4-dehydro-beta-L-rhamnose + NADPH + H+ (R02777, EC 1.1.1.133). Catalysed by dTDP-4-dehydrorhamnose reductase: rfbD (Awo_c02290).

[dTDP-Qui3NAc biosynthesis, Glc-1P => dTDP-Qui3NAc (module M01024, partly present)]
1. D-Glucose 1-phosphate => dTDP-glucose. Reaction R02328 (rfbA), as in step 1 of module M00793.
2. dTDP-glucose => dTDP-4-oxo-6-deoxy-D-glucose. Reaction R06513 (rfbB1), as in step 2 of module M00793.
3. dTDP-4-oxo-6-deoxy-D-glucose <=> dTDP-3-oxo-6-deoxy-D-glucose (R06424, EC 5.3.2.4). Catalysed by TDP-4-oxo-6-deoxy-alpha-D-glucose-3,4-oxoisomerase: Awo_c20960.
4. dTDP-3-oxo-6-deoxy-D-glucose => dTDP-3-amino-3,6-dideoxy-D-glucose. dTDP-3-oxo-6-deoxy-D-glucose + L-Glutamate <=> dTDP-3-amino-3,6-dideoxy-D-glucose + 2-Oxoglutarate (R06423, EC 2.6.1.89). Catalysed by dTDP-3-amino-3,6-dideoxy-alpha-D-glucopyranose transaminase: Awo_c20950.
5. dTDP-3-amino-3,6-dideoxy-D-glucose => dTDP-3-acetamido-3,6-dideoxy-alpha-D-glucose. Reaction R12549. No gene is listed for this step.

[Further reactions]
  UDP-glucose => UDP-glucuronate. UDP-glucose + H2O + 2 NAD+ <=> UDP-glucuronate + 2 NADH + 2 H+ (R00286, EC 1.1.1.22). Catalysed by UDPglucose 6-dehydrogenase: tuaD (Awo_c02250), rkpK (Awo_c13420), ugd (Awo_c20930).
  D-Glucose 1-phosphate <=> CDP-glucose. CTP + D-Glucose 1-phosphate <=> Diphosphate + CDP-glucose (R00956, EC 2.7.7.33). Catalysed by glucose-1-phosphate cytidylyltransferase: rfbF (Awo_c24790).
  CDP-4-dehydro-6-deoxy-D-glucose => CDP-4-dehydro-3,6-dideoxy-D-glucose. CDP-4-dehydro-3,6-dideoxy-D-glucose + NAD+ + H2O <=> CDP-4-dehydro-6-deoxy-D-glucose + NADH + H+ (R03391, EC 1.17.1.1). Catalysed by CDP-4-dehydro-6-deoxyglucose reductase, E1: rfbH (Awo_c24780).
  CDP-4-dehydro-6-deoxy-D-glucose => CDP-4-dehydro-3,6-dideoxy-D-glucose. CDP-4-dehydro-3,6-dideoxy-D-glucose + NADP+ + H2O <=> CDP-4-dehydro-6-deoxy-D-glucose + NADPH + H+ (R03392, EC 1.17.1.1). Catalysed by CDP-4-dehydro-6-deoxyglucose reductase, E1: rfbH.
  dTDP-4-oxo-6-deoxy-D-glucose => dTDP-4-amino-4,6-dideoxy-D-galactose. dTDP-4-amino-4,6-dideoxy-D-galactose + 2-Oxoglutarate <=> dTDP-4-oxo-6-deoxy-D-glucose + L-Glutamate (R04438, EC 2.6.1.59). Catalysed by dTDP-4-amino-4,6-dideoxygalactose transaminase: rffA1 (Awo_c22280).
  UDP-N-acetyl-alpha-D-glucosamine <=> UDP-N-acetyl-D-mannosamine (R00420, EC 5.1.3.14). Catalysed by UDP-N-acetylglucosamine 2-epimerase (non-hydrolysing): epsC (Awo_c13350).
  D-Glucose 1-phosphate <=> UDP-glucose. UTP + D-Glucose 1-phosphate <=> Diphosphate + UDP-glucose (R00289, EC 2.7.7.9). Catalysed by UTP--glucose-1-phosphate uridylyltransferase: galU (Awo_c02260).
  N-Acetyl-alpha-D-glucosamine 1-phosphate => UDP-N-acetyl-alpha-D-glucosamine. UTP + N-Acetyl-alpha-D-glucosamine 1-phosphate <=> Diphosphate + UDP-N-acetyl-alpha-D-glucosamine (R00416, EC 2.7.7.23). Catalysed by bifunctional UDP-N-acetylglucosamine pyrophosphorylase / glucosamine-1-phosphate N-acetyltransferase: glmU (Awo_c30010).

[Modules complete in this genome]
  dTDP-L-Rha biosynthesis, Glc-1P => dTDP-L-Rha (M00793)
